EMBL GEMs Chrysiogenes arsenatis DSM 11915: Cofactor and Prosthetic Group Biosynthesis
Organism: Chrysiogenes arsenatis DSM 11915
113 reactions and 87 genes.
The model file names no subsystems; reactions are grouped by the subsystem or pathway that their identifiers have in BiGG, VMH, KEGG or MetaCyc, so a group may be only a fragment of its pathway.

- Chorismate + L-Glutamine -> 4-amino-4-deoxychorismate + L-Glutamate in the cytosol. 4-amino-4-deoxychorismate synthase (EC 2.6.1.85), encoded by WP_027388877.1 and WP_034764573.1.
- 4-amino-4-deoxychorismate -> 4-Aminobenzoate + H+ + Pyruvate in the cytosol. 4-aminobenzoate synthase (EC 4.1.3.38), encoded by WP_027390392.1.
- 4-Aminobenzoate + 6-hydroxymethyl-dihydropterin pyrophosphate -> Dihydropteroate + Diphosphate in the cytosol. Dihydropteroate synthase (EC 2.5.1.15), encoded by WP_084417443.1.
- ATP + Dihydropteroate + L-Glutamate -> ADP + 7,8-Dihydrofolate + H+ + Phosphate in the cytosol. Dihydrofolate synthase (EC 6.3.2.17), encoded by WP_051321545.1 or WP_084417443.1.
- 7,8-Dihydrofolate + H+ + NADPH <-> NADP+ + 5,6,7,8-Tetrahydrofolate in the cytosol. Dihydrofolate reductase (EC 1.5.1.3), no gene assigned.
- Glyceraldehyde 3-phosphate + H+ + Pyruvate -> CO2 + 1-deoxy-D-xylulose 5-phosphate in the cytosol. 1-deoxy-D-xylulose 5-phosphate synthase (EC 2.2.1.7), encoded by WP_027389289.1.
- 1-deoxy-D-xylulose 5-phosphate + H+ + NADPH -> 2-C-methyl-D-erythritol 4-phosphate + NADP+ in the cytosol. 1-deoxy-D-xylulose reductoisomerase (EC 1.1.1.267), encoded by WP_027390406.1.
- 2-C-methyl-D-erythritol 4-phosphate + CTP + H+ -> 4-(cytidine 5'-diphospho)-2-C-methyl-D-erythritol + Diphosphate in the cytosol. 2-C-methyl-D-erythritol 4-phosphate cytidylyltransferase (EC 2.7.7.60), encoded by WP_051321477.1.
- 4-(cytidine 5'-diphospho)-2-C-methyl-D-erythritol + ATP -> 2-phospho-4-(cytidine 5'-diphospho)-2-C-methyl-D-erythritol + ADP + H+ in the cytosol. 4-(cytidine 5'-diphospho)-2-C-methyl-D-erythritol kinase (EC 2.7.1.148), encoded by WP_084417681.1.
- 2-phospho-4-(cytidine 5'-diphospho)-2-C-methyl-D-erythritol -> 2-C-methyl-D-erythritol 2,4-cyclodiphosphate + CMP in the cytosol. 2-C-methyl-D-erythritol 2,4-cyclodiphosphate synthase (EC 4.6.1.12), encoded by WP_027389019.1.
- 1-deoxy-D-xylulose 5-phosphate + NAD+ + O-Phospho-4-hydroxy-L-threonine -> CO2 + H+ + 2 H2O + NADH + Pyridoxine 5'-phosphate + Phosphate in the cytosol. Pyridoxine 5'-phosphate synthase, encoded by WP_027389406.1 and WP_027389808.1.
- O2 + Pyridoxine 5'-phosphate -> Hydrogen peroxide + Pyridoxal 5'-phosphate in the cytosol. Pyridoxine 5'-phosphate oxidase (EC 1.4.3.5), encoded by WP_051321407.1.
- D-Alanine + Pyridoxal 5'-phosphate -> Pyridoxamine 5'-phosphate + Pyruvate in the cytosol. D-alanine transaminase, encoded by WP_027389618.1.
- H2O + O2 + Pyridoxamine 5'-phosphate -> Hydrogen peroxide + Ammonium + Pyridoxal 5'-phosphate in the cytosol. Pyridoxamine 5'-phosphate oxidase (EC 1.4.3.5), encoded by WP_051321407.1.
- L-Alanine + Pyridoxal 5'-phosphate -> Pyridoxamine 5'-phosphate + Pyruvate in the cytosol. Alanine transaminase, encoded by WP_027389618.1.
- ATP + L-Cysteine + 1-deoxy-D-xylulose 5-phosphate + L-Tyrosine -> 4-Methyl-5-(2-phosphoethyl)-thiazole + L-Alanine + AMP + CO2 + H+ + H2O + Diphosphate + 4-Hydroxy-benzyl alcohol in the cytosol. Thiazole phosphate synthesis, encoded by WP_027388981.1 or (WP_051321669.1 and WP_084417539.1).
- 2-Methyl-4-amino-5-hydroxymethylpyrimidine diphosphate + 4-Methyl-5-(2-phosphoethyl)-thiazole + H+ -> Diphosphate + Thiamin monophosphate in the cytosol. Thiamine-phosphate diphosphorylase (EC 2.5.1.3), encoded by WP_034764359.1 or WP_051321388.1.
- ATP + Thiamin monophosphate -> ADP + Thiamine diphosphate in the cytosol. Thiamine-phosphate kinase (EC 2.7.4.16), encoded by WP_084417692.1.
- 2 H2O + Thiamine diphosphate -> H+ + 2 Phosphate + Thiamin in the cytosol. Acidphosphatase (EC 3.1.3.2), no gene assigned.
- ATP + Dehydroglycine + 1-deoxy-D-xylulose 5-phosphate + H+ + IscS with bound sulfur + NADPH -> 4-Methyl-5-(2-phosphoethyl)-thiazole + AMP + CO2 + 2 H2O + IscS sulfur acceptor protein + NADP+ + Diphosphate in the cytosol. Thiazole phosphate synthesis, no gene assigned.
- L-Cysteine + IscS sulfur acceptor protein -> L-Alanine + IscS with bound sulfur in the cytosol. ISC Cysteine desulfuration, encoded by WP_027389678.1 or WP_034763781.1.
- [2Fe-1S] desulfurated iron-sulfur cluster + IscS with bound sulfur + IscU scaffold protein -> 4 H+ + IscS sulfur acceptor protein + IscU with bound [2Fe-2S] cluster in the cytosol. ISC [2Fe-2S] regeneration, encoded by WP_027389677.1 and WP_027389678.1.
- 4 H+ + IscU with bound [2Fe-2S] cluster -> [2Fe-2S] iron-sulfur cluster + IscU scaffold protein in the cytosol. ISC [2Fe-2S] Transfer, encoded by WP_027389677.1 and WP_027389678.1.
- [2Fe-2S] iron-sulfur cluster + S-Adenosyl-L-methionine + Dethiobiotin -> [2Fe-1S] desulfurated iron-sulfur cluster + Biotin + 5'-Deoxyadenosine + H+ + L-Methionine in the cytosol. Biotin synthase, encoded by WP_051321676.1.
- Dethiobiotin + 2 Sulfur <-> Biotin + Hydrogen sulfide in the cytosol. Biotin synthase (EC 2.8.1.6), no gene assigned.
- 5'-Deoxyadenosine + H2O -> 5'-deoxyribose + Adenine in the cytosol. 5'-deoxyadenosine nuclosidase, no gene assigned.
- IscS with bound sulfur + MoaD Protein with bound AMP + NADH -> AMP + IscS sulfur acceptor protein + MoaD Protein with thiocarboxylate + NAD+ in the cytosol. MoaD sulfuration (nadh, assumed), no gene assigned.
- Cyclic pyranopterin monophosphate + Cu2+ + 2 MoaD Protein with thiocarboxylate -> 5 H+ + 2 MoaD Protein with carboxylate + Molybdopterin in the cytosol. Molybdopterin synthase, no gene assigned.
- ATP + H+ + MoaD Protein with carboxylate -> MoaD Protein with bound AMP + Diphosphate in the cytosol. Molybdopterin synthase sulfurylase, encoded by WP_027389243.1 or WP_051321669.1.
- ATP + H+ + Molybdopterin -> Adenylated molybdopterin + Diphosphate in the cytosol. Molybdopterin adenylyltransferase (EC 2.7.7.75), encoded by WP_034763576.1.
- Molybdenum cofactor + Adenylated molybdopterin -> AMP + Bis-molybdenum cofactor + Cu2+ in the cytosol. Bis-molybdenum cofactor synthase, encoded by WP_027389264.1.
- Bis-molybdenum cofactor + GTP + H+ -> Bis-molybdopterin mono-guanine dinucleotide + Diphosphate in the cytosol. Bis-molybdopterin guanine dinucleotide synthase (single GDP), encoded by WP_051321643.1.
- Bis-molybdopterin mono-guanine dinucleotide + GTP + H+ -> Bis-molybdopterin guanine dinucleotide + Diphosphate in the cytosol. Bis-molybdopterin guanine dinucleotide synthase, encoded by WP_051321643.1.
- 2 H+ + Molybdate + Adenylated molybdopterin -> AMP + Cu2+ + H2O + Molybdenum cofactor in the cytosol. Molybdenum cofactor synthase, encoded by WP_027389264.1.
- ATP + L-Cysteine + L-Glutamate -> ADP + Gamma-L-Glutamyl-L-cysteine + H+ + Phosphate in the cytosol. Gamma-glutamylcysteine synthetase (EC 6.3.2.2), encoded by WP_051321408.1.
- ATP + Gamma-L-Glutamyl-L-cysteine + Glycine -> ADP + Reduced glutathione + H+ + Phosphate in the cytosol. Glutathione synthetase (EC 6.3.2.3), encoded by WP_084417601.1.
- Oxidized glutathione + H+ + NADPH <-> 2 Reduced glutathione + NADP+ in the cytosol. Glutathione oxidoreductase (EC 1.8.1.7), no gene assigned.
- ATP + L-Glutamate + TRNA (Glu) -> AMP + L-Glutamyl-tRNA(Glu) + Diphosphate in the cytosol. Glutamyl-tRNA synthetase (EC 6.1.1.24), encoded by WP_027390119.1.
- L-Glutamyl-tRNA(Glu) + H+ + NADPH -> L-Glutamate 1-semialdehyde + NADP+ + TRNA (Glu) in the cytosol. Glutamyl-tRNA reductase (EC 1.2.1.70), encoded by WP_034765431.1.
- L-Glutamate 1-semialdehyde <-> 5-Amino-4-oxopentanoate in the cytosol. Glutamate-1-semialdehyde aminotransferase (EC 5.4.3.8), encoded by WP_027388945.1 or WP_027389906.1.
- 2 5-Amino-4-oxopentanoate -> H+ + 2 H2O + Porphobilinogen in the cytosol. Porphobilinogen synthase (EC 4.2.1.24), encoded by WP_034763935.1.
- H2O + 4 Porphobilinogen -> Hydroxymethylbilane + 4 Ammonium in the cytosol. Hydroxymethylbilane synthase (EC 4.3.1.8), encoded by WP_027390679.1.
- Hydroxymethylbilane -> H2O + Uroporphyrinogen III in the cytosol. Uroporphyrinogen-III synthase (EC 4.2.1.75), no gene assigned.
- 2 S-Adenosyl-L-methionine + Uroporphyrinogen III -> 2 S-Adenosyl-L-homocysteine + Dihydrosirohydrochlorin + H+ in the cytosol. Uroporphyrinogen methyltransferase (EC 2.1.1.107), encoded by WP_027390363.1.
- Dihydrosirohydrochlorin + NAD+ -> H+ + NADH + Sirohydrochlorin in the cytosol. Sirohydrochlorin dehydrogenase (NAD) (EC 1.3.1.76), encoded by WP_027390363.1.
- Fe2+ + Sirohydrochlorin -> 3 H+ + Siroheme in the cytosol. Sirohydrochlorin ferrochelatase (EC 4.99.1.4), encoded by WP_027390363.1.
- 4 H+ + Uroporphyrinogen III -> 4 CO2 + Coproporphyrinogen III in the cytosol. Uroporphyrinogen decarboxylase (uroporphyrinogen III) (EC 4.1.1.37), encoded by WP_027390586.1.
- Coproporphyrinogen III + 2 H+ + O2 -> 2 CO2 + 2 H2O + Protoporphyrinogen IX in the cytosol. Coproporphyrinogen oxidase (O2 required) (EC 1.3.3.3), encoded by WP_084417598.1.
- 1.5 O2 + Protoporphyrinogen IX -> 3 H2O + Protoporphyrin in the cytosol. Protoporphyrinogen oxidase (aerobic) (EC 1.3.3.4), encoded by WP_084417702.1.
- Fe2+ + Protoporphyrin -> 2 H+ + Protoheme in the cytosol. Ferrochelatase (EC 4.99.1.1), encoded by WP_027390241.1.
- L-Glutamate + 2-Oxo-3-hydroxy-4-phosphobutanoate <-> 2-Oxoglutarate + O-Phospho-4-hydroxy-L-threonine in the cytosol. O-Phospho-4-hydroxy-L-threonine:2-oxoglutarate aminotransferase (EC 2.6.1.52), no gene assigned.
- L-Aspartate + H+ -> Beta-Alanine + CO2 in the cytosol. Aspartate 1-decarboxylase (EC 4.1.1.15), encoded by WP_027390590.1.
- Beta-Alanine + ATP + (R)-Pantoate -> AMP + H+ + (R)-Pantothenate + Diphosphate in the cytosol. Pantothenate synthase (EC 6.3.2.1), encoded by WP_027390589.1.
- ATP + (R)-Pantothenate -> D-4'-Phosphopantothenate + ADP + H+ in the cytosol. Pantothenate kinase (EC 2.7.1.33), encoded by WP_027390648.1.
- D-4'-Phosphopantothenate + CTP + L-Cysteine -> N-((R)-4-Phosphopantothenoyl)-L-cysteine + CMP + H+ + Diphosphate in the cytosol. Phosphopantothenate-cysteine ligase (EC 6.3.2.5), encoded by WP_034764423.1.
- N-((R)-4-Phosphopantothenoyl)-L-cysteine + H+ -> CO2 + Pantetheine 4'-phosphate in the cytosol. Phosphopantothenoylcysteine decarboxylase (EC 4.1.1.36), encoded by WP_034764423.1.
- ATP + H+ + Pantetheine 4'-phosphate -> Dephospho-CoA + Diphosphate in the cytosol. Pantetheine-phosphate adenylyltransferase (EC 2.7.7.3), encoded by WP_027390223.1.
- ATP + Dephospho-CoA -> ADP + CoA + H+ in the cytosol. Dephospho-CoA kinase (EC 2.7.1.24), encoded by WP_027390380.1.
- L-Aspartate + Ubiquinone-8 -> H+ + Iminoaspartate + Ubiquinol-8 in the cytosol. L-aspartate oxidase, encoded by WP_027390110.1.
- Dihydroxyacetone phosphate + Iminoaspartate -> 2 H2O + Phosphate + Quinolinate in the cytosol. Quinolinate synthase (EC 2.5.1.72), encoded by WP_027390591.1.
- 2 H+ + 5-Phospho-alpha-D-ribose 1-diphosphate + Quinolinate -> CO2 + Nicotinate D-ribonucleotide + Diphosphate in the cytosol. Nicotinate-nucleotide diphosphorylase (carboxylating) (EC 2.4.2.19), encoded by WP_034763941.1.
- L-Aspartate + Menaquinone 8 -> H+ + Iminoaspartate + Menaquinol 8 in the cytosol. L-aspartate oxidase, encoded by WP_027390110.1.
- L-Aspartate + Fumarate -> H+ + Iminoaspartate + Succinate in the cytosol. L-aspartate oxidase (EC 1.5.99), encoded by WP_027390110.1.
- L-Aspartate + O2 -> H+ + Hydrogen peroxide + Iminoaspartate in the cytosol. L-aspartate oxidase (EC 1.4.3.16), encoded by WP_027390110.1.
- S-Adenosyl-L-methionine + Dethiobiotin + Sulfur -> Biotin + 5'-Deoxyadenosine + H+ + L-Methionine in the cytosol. Biotin synthase (EC 2.8.1.6), encoded by WP_051321676.1.
- ATP + Cobinamide + H+ <-> Adenosyl cobinamide + Inorganic triphosphate in the cytosol. Cobinamide adenyltransferase (EC 2.5.1.17), encoded by WP_027389652.1.
- ATP + Cob(I)alamin + H+ <-> Adenosylcobalamin + Inorganic triphosphate in the cytosol. Cob(I)alamin adenosyltransferase (EC 2.5.1.17), encoded by WP_027389652.1.
- ATP + Cobinamide + H2O -> Adenosyl cobinamide + Phosphate + Diphosphate in the cytosol. Cobinamide adenyltransferase, no gene assigned.
- ATP + Cob(I)alamin + H2O -> Adenosylcobalamin + Phosphate + Diphosphate in the cytosol. Cob(I)alamin adenosyltransferase (EC 2.5.1.17), no gene assigned.
- Chorismate -> 4-Hydroxybenzoate + Pyruvate in the cytosol. Chorismate pyruvate lyase (EC 4.1.3.40), encoded by WP_027388877.1.
- 4-Hydroxybenzoate + All-trans-Octaprenyl diphosphate -> 3-Octaprenyl-4-hydroxybenzoate + Diphosphate in the cytosol. Hydroxybenzoate octaprenyltransferase (EC 2.5.1.39), no gene assigned.
- 3-Octaprenyl-4-hydroxybenzoate + H+ -> 2-Octaprenylphenol + CO2 in the cytosol. Octaprenyl-hydroxybenzoate decarboxylase (EC 4.1.1.98), encoded by WP_027388908.1 or WP_084417510.1.
- 2-Octaprenylphenol + 0.5 O2 -> 2-Octaprenyl-6-hydroxyphenol in the cytosol. 2-Octaprenylphenol hydroxylase, encoded by WP_084417523.1.
- GTP + H2O -> Cyclic pyranopterin monophosphate + Diphosphate in the cytosol. Cyclic pyranopterin monophosphate synthase (EC 4.1.99.18), encoded by WP_027390645.1 and WP_027390646.1.
- D-Ribulose 5-phosphate -> 3,4-dihydroxy-2-butanone 4-phosphate + Formate + H+ in the cytosol. 3,4-Dihydroxy-2-butanone-4-phosphate synthase (EC 4.1.99.12), encoded by WP_027389086.1 or WP_051321655.1.
- 4-(1-D-Ribitylamino)-5-aminouracil + 3,4-dihydroxy-2-butanone 4-phosphate -> 6,7-Dimethyl-8-(1-D-ribityl)lumazine + 2 H2O + Phosphate in the cytosol. Riboflavin synthase (EC 2.5.1.78), encoded by WP_027389995.1 or (WP_027389619.1 and WP_027389995.1).
- 2 6,7-Dimethyl-8-(1-D-ribityl)lumazine -> 4-(1-D-Ribitylamino)-5-aminouracil + Riboflavin in the cytosol. Riboflavin synthase (EC 2.5.1.9), encoded by WP_027389619.1 and WP_027389995.1.
- ATP + Riboflavin -> ADP + FMN + H+ in the cytosol. Riboflavin kinase (EC 2.7.1.26), encoded by WP_051321363.1.
- ATP + FMN + H+ -> FAD + Diphosphate in the cytosol. FMN adenylyltransferase (EC 2.7.7.2), encoded by WP_051321363.1.
- H+ + 1-hydroxy-2-methyl-2-(E)-butenyl 4-diphosphate + NADH -> Dimethylallyl diphosphate + H2O + NAD+ in the cytosol. 1-hydroxy-2-methyl-2-(E)-butenyl 4-diphosphate reductase (dmpp) (EC 1.17.1.2), encoded by WP_027389941.1 or WP_034764478.1.
- Dimethylallyl diphosphate + Isopentenyl diphosphate -> Geranyl diphosphate + Diphosphate in the cytosol. Dimethylallyltranstransferase (EC 2.5.1.1), encoded by WP_027389290.1 or WP_027390220.1.
- Geranyl diphosphate + Isopentenyl diphosphate -> Farnesyl diphosphate + Diphosphate in the cytosol. Geranyltranstransferase (EC 2.5.1.10), encoded by WP_027389290.1 or WP_027390220.1.
- Farnesyl diphosphate + 5 Isopentenyl diphosphate -> All-trans-Octaprenyl diphosphate + 5 Diphosphate in the cytosol. Octaprenyl pyrophosphate synthase (EC 2.5.1.90), encoded by WP_027390220.1.
- 1,4-Dihydroxy-2-naphthoate + H+ + All-trans-Octaprenyl diphosphate -> 2-Demethylmenaquinol 8 + CO2 + Diphosphate in the cytosol. 1,4-dihydroxy-2-naphthoate octaprenyltransferase (EC 2.5.1.74), encoded by WP_051321281.1 and WP_051321502.1.
- 2-Demethylmenaquinol 8 + S-Adenosyl-L-methionine -> S-Adenosyl-L-homocysteine + H+ + Menaquinol 8 in the cytosol. S-adenosylmethione:2-demthylmenaquinole methyltransferase (menaquinone 8) (EC 2.1.1.163), encoded by WP_027390528.1.
- Farnesyl diphosphate + 8 Isopentenyl diphosphate -> 8 Diphosphate + Undecaprenyl diphosphate in the cytosol. Undecaprenyl diphosphate synthase (EC 2.5.1, 2.5.1.31, 2.5.1.), encoded by WP_051321491.1.
- D-Erythrose 4-phosphate + H2O + NAD+ <-> 4-Phospho-D-erythronate + 2 H+ + NADH in the cytosol. Erythrose 4-phosphate dehydrogenase (EC 1.2.1.72), encoded by WP_027389799.1.
- 4-Phospho-D-erythronate + NAD+ <-> H+ + NADH + 2-Oxo-3-hydroxy-4-phosphobutanoate in the cytosol. Erythronate 4-phosphate (4per) dehydrogenase (EC 1.1.1.290), encoded by WP_027389348.1.
- ATP + GDP -> AMP + H+ + Guanosine 3',5'-bis(diphosphate) in the cytosol. GDP diphosphokinase (EC 2.7.6.5), encoded by WP_027390839.1.
- H2O + Guanosine 3',5'-bis(diphosphate) -> GDP + Diphosphate in the cytosol. Guanosine-3',5'-bis(diphosphate) 3'-diphosphatase (EC 3.1.7.2), encoded by WP_027390415.1.
- GTP + H2O -> 2-Amino-4-hydroxy-6-(erythro-1,2,3-trihydroxypropyl)dihydropteridine triphosphate + Formate + H+ in the cytosol. GTP cyclohydrolase I (EC 3.5.4.16), encoded by WP_027390898.1 or WP_051321657.1.
- 2-Amino-4-hydroxy-6-(erythro-1,2,3-trihydroxypropyl)dihydropteridine triphosphate + H2O -> Dihydroneopterin monophosphate + H+ + Diphosphate in the cytosol. Dihydroneopterin triphosphate pyrophosphatase (EC 3.6.1.67), encoded by WP_051321270.1 or WP_051321521.1 or WP_084417502.1.
- Dihydroneopterin monophosphate + H2O -> Dihydroneopterin + Phosphate in the cytosol. Dihydroneopterin monophosphate dephosphorylase (EC 3.6.1.-), encoded by WP_051321415.1 or WP_084417502.1.
- Dihydroneopterin <-> 6-hydroxymethyl dihydropterin + Glycolaldehyde in the cytosol. Dihydroneopterin aldolase reversible (EC 4.1.2.25), encoded by WP_027390185.1.
- 6-hydroxymethyl dihydropterin + ATP -> 6-hydroxymethyl-dihydropterin pyrophosphate + AMP + H+ in the cytosol. 6-hydroxymethyl-dihydropterin pyrophosphokinase (EC 2.7.6.3), encoded by WP_084417678.1.
- GTP + 3 H2O -> 2,5-Diamino-6-(ribosylamino)-4-(3H)-pyrimidinone 5'-phosphate + Formate + 2 H+ + Diphosphate in the cytosol. GTP cyclohydrolase II (25drapp) (EC 3.5.4.25), encoded by WP_027389086.1.
- 2,5-Diamino-6-(ribosylamino)-4-(3H)-pyrimidinone 5'-phosphate + H+ + H2O -> 5-Amino-6-(5'-phosphoribosylamino)uracil + Ammonium in the cytosol. Diaminohydroxyphosphoribosylaminopryrimidine deaminase (25drapp) (EC 3.5.4.26), encoded by WP_034765451.1.
- 5-Amino-6-(5'-phosphoribosylamino)uracil + H+ + NADPH -> 5-Amino-6-(5'-phosphoribitylamino)uracil + NADP+ in the cytosol. 5-amino-6-(5-phosphoribosylamino)uracil reductase (EC 1.1.1.193), encoded by WP_034765451.1.
- 5-Amino-6-(5'-phosphoribitylamino)uracil + H2O -> 4-(1-D-Ribitylamino)-5-aminouracil + Phosphate in the cytosol. Pyrimidine phosphatase (EC 3.1.3.-), no gene assigned.
- ATP + GTP -> AMP + Guanosine 3'-diphosphate 5'-triphosphate + H+ in the cytosol. GTP diphosphokinase (EC 2.7.6.5), encoded by WP_027390839.1.
- Guanosine 3'-diphosphate 5'-triphosphate + H2O -> GTP + Diphosphate in the cytosol. Guanosine 3'-diphosphate 5'-triphosphate 3'-diphosphatase (EC 3.1.7.2), encoded by WP_027390415.1.
- 4-Methyl-5-(2-hydroxyethyl)-thiazole + ATP -> 4-Methyl-5-(2-phosphoethyl)-thiazole + ADP + H+ in the cytosol. Hydroxyethylthiazole kinase (EC 2.7.1.50), no gene assigned.
- 4-Amino-5-hydroxymethyl-2-methylpyrimidine + ATP -> 4-Amino-2-methyl-5-phosphomethylpyrimidine + ADP + H+ in the cytosol. Hydroxymethylpyrimidine kinase (ATP) (EC 2.7.1.49), encoded by WP_034764359.1.
- 4-Amino-2-methyl-5-phosphomethylpyrimidine + ATP -> 2-Methyl-4-amino-5-hydroxymethylpyrimidine diphosphate + ADP in the cytosol. Phosphomethylpyrimidine kinase (EC 2.7.4.7), encoded by WP_034764359.1.
- H+ + 1-hydroxy-2-methyl-2-(E)-butenyl 4-diphosphate + NADH -> H2O + Isopentenyl diphosphate + NAD+ in the cytosol. 1-hydroxy-2-methyl-2-(E)-butenyl 4-diphosphate reductase (ipdp) (EC 1.17.1.2), encoded by WP_027389941.1 or WP_034764478.1.
- 3-Methyl-2-oxobutanoate + H2O + 5,10-Methylenetetrahydrofolate -> 2-Dehydropantoate + 5,6,7,8-Tetrahydrofolate in the cytosol. 3-methyl-2-oxobutanoate hydroxymethyltransferase (EC 2.1.2.11), encoded by WP_027390588.1.
- 2-Dehydropantoate + H+ + NADPH -> NADP+ + (R)-Pantoate in the cytosol. 2-dehydropantoate 2-reductase (EC 1.1.1.169), encoded by WP_027390128.1.
- H2O + NAD+ -> AMP + 2 H+ + NMN in the cytosol. NAD diphosphatase (EC 3.6.1.9), encoded by WP_034764460.1.
- ATP + H+ + NMN -> NAD+ + Diphosphate in the cytosol. Nicotinamide-nucleotide adenylyltransferase (EC 2.7.7.18), no gene assigned.
- ATP + NAD+ -> ADP + H+ + NADP+ in the cytosol. NAD kinase (EC 2.7.1.23), encoded by WP_027389020.1.
- ATP + Deamino-NAD+ + Ammonium -> AMP + H+ + NAD+ + Diphosphate in the cytosol. NAD synthase (nh3) (EC 6.3.1.5), encoded by WP_027390510.1.
- ATP + N Ribosylnicotinamide C11H15N2O5 -> ADP + H+ + NMN in the cytosol. Ribosylnicotinamide kinase (EC 2.7.1.22), no gene assigned.
- S-Adenosyl-L-methionine + NADPH + L-Tyrosine -> P-Cresol + 5'-Deoxyadenosine + Dehydroglycine + H+ + L-Methionine + NADP+ in the cytosol. Tyrosine lyase (EC 4.1.99.19), encoded by WP_027388981.1.